Organism: Cucumis sativus L.
Source: MapMan bin assignment (PLAZA 5.0)

Genes assigned to this bin (2):
- CsaV3_3G011790
- CsaV3_6G053200

MapMan bin: Cytoskeleton organisation > microfilament network > actin polymerisation > Arp2/3 actin polymerization initiation complex > component ArpC2
Identifier: 20.2.2.1.4
Parent bin: Cytoskeleton organisation > microfilament network > actin polymerisation > Arp2/3 actin polymerization initiation complex
